Organism: Sediminibacillus halophilus. Proteins placed by automatic annotation (unreviewed entries).

Sub-pathway: L-valine from pyruvate
Step 1 of 4: acetolactate synthase (EC 2.2.1.6). Genes: SAMN05216244_0829 (A0A1G9N2X2), SAMN05216244_0830 (A0A1G9N330)
  2 pyruvate + H(+) = (2S)-2-acetolactate + CO2 [RHEA:25249]
Step 2 of 4: ketol-acid reductoisomerase (NADP(+)) (EC 1.1.1.86); ketol-acid reductoisomerase [NAD(P)(+)] (EC 1.1.1.383). Genes: ilvC (SAMN05216244_0831, A0A1G9N356)
  (2R)-2,3-dihydroxy-3-methylbutanoate + NADP(+) = (2S)-2-acetolactate + NADPH + H(+) [RHEA:22068]
  (2R,3R)-2,3-dihydroxy-3-methylpentanoate + NADP(+) = (S)-2-ethyl-2-hydroxy-3-oxobutanoate + NADPH + H(+) [RHEA:13493]
Step 3 of 4: dihydroxy-acid dehydratase (EC 4.2.1.9). Genes: ilvD (SAMN05216244_3763, A0A1G9X6A3)
  (2R,3R)-2,3-dihydroxy-3-methylpentanoate = (S)-3-methyl-2-oxopentanoate + H2O [RHEA:27694]
  (2R)-2,3-dihydroxy-3-methylbutanoate = 3-methyl-2-oxobutanoate + H2O [RHEA:24809]
Step 4 of 4: branched-chain-amino-acid transaminase (EC 2.6.1.42). Genes: SAMN05216244_0449 (A0A1G9M744), ilvE (SAMN05216244_0828, A0A1G9N2W1)
  L-valine + 2-oxoglutarate = 3-methyl-2-oxobutanoate + L-glutamate [RHEA:24813]
  L-leucine + 2-oxoglutarate = 4-methyl-2-oxopentanoate + L-glutamate [RHEA:18321]
  L-isoleucine + 2-oxoglutarate = (S)-3-methyl-2-oxopentanoate + L-glutamate [RHEA:24801]

Pathway: L-valine biosynthesis (amino-acid biosynthesis) in Sediminibacillus halophilus.
